# Novobiocin biosynthesis - Candidatus Thiothrix anitrata
KEGG pathway tani00401
Organism: Candidatus Thiothrix anitrata (Prokaryotes > Bacteria > other Gammaproteobacteria > Thiothrix)
Derived from the reference map by orthology, which does not show that the pathway is active here.
Class: Metabolism > Biosynthesis of other secondary metabolites

Reactions
- L-Tyrosine <=> 3-(4-Hydroxyphenyl)pyruvate. L-Tyrosine + 2-Oxoglutarate <=> 3-(4-Hydroxyphenyl)pyruvate + L-Glutamate (R00734, EC 2.6.1.1, 2.6.1.9). Catalysed by aspartate aminotransferase: J8380_10410; histidinol-phosphate aminotransferase: J8380_16160, J8380_16435.
- Prephenate => 3-(4-Hydroxyphenyl)pyruvate. Prephenate + NAD+ <=> 3-(4-Hydroxyphenyl)pyruvate + CO2 + NADH + H+ (R01728, EC 1.3.1.12). Catalysed by prephenate dehydrogenase: J8380_16155.
